Pathway: Two-component system - Solidesulfovibrio magneticus
KEGG pathway dma02020
Organism: Solidesulfovibrio magneticus (Prokaryotes > Bacteria > Thermodesulfobacteriota > Solidesulfovibrio)
Projected from a reference pathway through KEGG orthologs, so not all of it need apply to this organism.
Class: Environmental Information Processing > Signal transduction

Two-component signal transduction systems enable bacteria to sense, respond, and adapt to changes in their environment or in their intracellular state. Each two-component system consists of a sensor protein-histidine kinase (HK) and a response regulator (RR). In the prototypical two-component pathway, the sensor HK phosphorylates its own conserved His residue in response to a signal(s) in the environment. Subsequently, the phosphoryl group of HK is transferred onto a specific Asp residue on the RR. The activated RR can then effect changes in cellular physiology, often by regulating gene expression. Two-component pathways thus often enable cells to sense and respond to stimuli by inducing changes in transcription.

Interactions and regulation (reference wiring, genes placed by orthology)
Key: -> activation, -| inhibition, => induced expression, =| repressed expression, --- binding, -+- dissociation, ..> indirect effect, -/- lost interaction, ... state change.
Orthophosphate is linked to DMR_02630 [phoR]/DMR_08630 [phoR] (relation type not given)
DMR_02630 [phoR]/DMR_08630 [phoR] -> DMR_02640 [phoB]; DMR_38460 [phoB1] (phosphorylation)
DMR_02640 [phoB] => DMR_08520 [ALP]
DMR_38460 [phoB1] => DMR_08520 [ALP]
Potassium cation -> kdpD
kdpD -> kdpE (phosphorylation)
kdpE => kdpA; kdpB; kdpC
DMR_15450 [nreC] => DMR_15450 [nreC]
glnD -> DMR_34880 [glnB]/DMR_12620 [glnB]
Zinc cation/Lead is linked to zraS/DMR_07770 [zraS] (relation type not given)
zraS/DMR_07770 [zraS] -> zraR group (zraR, DMR_10800 [zraR], DMR_42210 [zraR], DMR_25540 [zraR], DMR_40100 [zraR]) (phosphorylation)
zraR group => DMR_37280 [zraP]/DMR_45210 [zraP]
rpoN => DMR_06790 [pilA]
the complex of cheA/DMR_02850 [cheA]/DMR_42980 [cheA] + DMR_10030 [mcp] group (DMR_10030 [mcp], DMR_38310 [mcp], DMR_01390 [mcp], DMR_01860 [mcp], DMR_02430 [mcp], DMR_04320 [mcp], DMR_08750 [mcp], DMR_08380 [mcp], DMR_09320 [mcp], DMR_12590 [mcp], DMR_09990 [mcp], DMR_14010 [mcp], DMR_26500 [mcp], DMR_35360 [mcp], DMR_44400 [mcp], DMR_35850 [mcp], DMR_44450 [mcp], DMR_27200 [mcp], DMR_27400 [mcp], DMR_19070 [mcp], DMR_46100 [mcp], DMR_19580 [mcp], DMR_19950 [mcp], DMR_28870 [mcp], DMR_29150 [mcp], DMR_37860 [mcp], DMR_29620 [mcp], DMR_29830 [mcp], DMR_39290 [mcp], DMR_40240 [mcp], DMR_22810 [mcp], DMR_16200 [mcp], DMR_43570 [mcp], DMR_41450 [mcp], DMR_00340 [mcp], DMR_07730 [mcp], DMR_10520 [mcp], DMR_10740 [mcp], DMR_24130 [mcp], DMR_25330 [mcp], DMR_29870 [mcp], DMR_08050 [mcp], DMR_08600 [mcp]) + cheW/DMR_33440 [cheW]/DMR_42560 [cheW] -> cheY group (cheY, DMR_16140 [cheY], DMR_10420 [cheY], DMR_09590 [cheY], DMR_02840 [cheY], DMR_04330 [cheY], DMR_05220 [cheY], DMR_07010 [cheY], DMR_42470 [cheY], DMR_27070 [cheY], DMR_45320 [cheY], DMR_37980 [cheY]); cheB group (cheB, DMR_36600 [cheBR], DMR_18430 [cheBR], DMR_11050 [cheBR], DMR_09210 [cheBR], DMR_41590 [cheBR], DMR_41600 [cheBR], DMR_34360 [cheBR]); cheV (phosphorylation)
cheB group -| DMR_10030 [mcp] group (demethylation)
cheR group (cheR, DMR_36600 [cheBR], DMR_18430 [cheBR], DMR_11050 [cheBR], DMR_09210 [cheBR], DMR_41590 [cheBR], DMR_41600 [cheBR], DMR_34360 [cheBR]) -> DMR_10030 [mcp] group (methylation)
DMR_36550 [vanRB] => DMR_05000 [vanX]
DMR_13120 [divK] -| DMR_04990 [cckA] (indirect effect)
DMR_10930 [regA]/DMR_38710 [regA]/DMR_40050 [regA] => DMR_28900 [CYC]; DMR_26510 [nifA]/DMR_26690 [nifA]; cydA; cydB
DMR_10040 [two-component system, sensor histidine kinase] group (DMR_10040 [two-component system, sensor histidine kinase], DMR_11060 [two-component system, sensor histidine kinase], DMR_41580 [two-component system, sensor histidine kinase], DMR_18440 [two-component system, sensor histidine kinase], DMR_29120 [two-component system, sensor histidine kinase], DMR_38900 [two-component system, sensor histidine kinase], DMR_31130 [two-component system, sensor histidine kinase]) -> DMR_13000 [hptB]/DMR_23030 [hptB] (phosphorylation)
DMR_40850 [hsbA]/DMR_30320 [hsbA] -| flgM
flgM -| fliA

Genes
DMR_02630: two-component sensor histidine kinase [K07636; EC 2.7.13.3]
DMR_08630: putative sensor histidine kinase [K07636; EC 2.7.13.3]
DMR_02640: OmpR family two-component response regulator [K07657]
DMR_38460: response regulator receiver protein [K07658]
DMR_08520: alkaline phosphatase precursor [K01077; EC 3.1.3.1]
DMR_38880: putative phosphate binding protein [K02040]
DMR_37800: hypothetical protein [K02040]
DMR_16890: acid phosphatase [K09474; EC 3.1.3.2]
DMR_07810: OmpR family two-component response regulator [K07659]
cpxA (DMR_01560): sensor protein CpxA [K07640; EC 2.7.13.3]
DMR_29410: putative protease Do [K04771; EC 3.4.21.107]
DMR_41070: putative peptidase [K04771; EC 3.4.21.107]
mamE (DMR_41080): putative magnetosome protein MamE [K04771; EC 3.4.21.107]
DMR_41100: hypothetical protein [K04771; EC 3.4.21.107]
DMR_15870: hypothetical protein [K04771; EC 3.4.21.107]
DMR_30310: hypothetical protein [K04771; EC 3.4.21.107]
DMR_34130: efflux system protein [K07799]
mdtA (DMR_35650): multidrug resistance protein MdtA [K07799]
DMR_28050: efflux system protein [K07799]
mdtB (DMR_35640): multidrug resistance protein MdtB [K07788]
mdtC (DMR_35630): multidrug resistance protein MdtC [K07789]
fliC (DMR_12500): flagellin [K02406]
fliC (DMR_13760): flagellin [K02406]
hag (DMR_03990): flagellin [K02406]
fliC (DMR_10270): flagellin [K02406]
DMR_31110: hypothetical protein [K02406]
fliC (DMR_10280): flagellin [K02406]
fliA (DMR_23910): RNA polymerase sigma factor for flagellar operon [K02405]
motA (DMR_07440): chemotaxis protein MotA [K02556]
motA (DMR_39730): chemotaxis protein MotA [K02556]
motA (DMR_12670): chemotaxis protein MotA [K02556]
motA (DMR_16230): chemotaxis protein MotA [K02556]
motA (DMR_15670): chemotaxis protein MotA [K02556]
kdpD (DMR_09250): sensor protein KdpD [K07646; EC 2.7.13.3]
kdpE (DMR_09240): KDP operon transcriptional regulatory protein KdpE [K07667]
kdpA (DMR_09290): potassium-transporting ATPase A chain [K01546]
kdpB (DMR_09270): potassium-transporting ATPase B chain [K01547; EC 7.2.2.6]
kdpC (DMR_09260): potassium-transporting ATPase C chain [K01548]
dnaA (DMR_00010): chromosomal replication initiator protein DnaA [K02313]
dnaA (DMR_30800): chromosomal replication initiator protein DnaA [K02313]
DMR_36550: response regulator receiver protein [K18344]
DMR_05000: putative D-alanyl-D-alanine dipeptidase [K08641; EC 3.4.13.22]
DMR_39170: sensor histidine kinase [K13533; EC 2.7.13.3]
dcu (DMR_05720): anaerobic C4-dicarboxylate transporter [K07792]
csrA (DMR_31480): carbon storage regulator homolog [K03563]
DMR_15450: NarL family two-component response regulator [K07696]
DMR_06380: Flp/Fap pilin component family protein [K02651]
DMR_13280: Flp/Fap pilin component family protein [K02651]
DMR_06420: Flp/Fap pilin component family protein [K02651]
DMR_06410: Flp/Fap pilin component family protein [K02651]
DMR_06400: Flp/Fap pilin component family protein [K02651]
DMR_06390: Flp/Fap pilin component family protein [K02651]
DMR_33860: Flp pilus assembly CpaB domain protein [K02279]
DMR_33850: bacterial type II and III secretion system protein family protein [K02280]
DMR_33830: hypothetical protein [K02282]
DMR_33820: type II/IV secretion system protein family protein [K02283; EC 7.4.2.8]
DMR_33810: hypothetical membrane protein [K12510]
DMR_33800: hypothetical membrane protein [K12511]
glnD (DMR_34870): putative protein-PII uridylyltransferase [K00990; EC 2.7.7.59]
DMR_34880: nitrogen regulatory protein P-II [K04751]
DMR_12620: nitrogen regulatory protein P-II [K04751]
glnA (DMR_06110): glutamine synthetase type I [K01915; EC 6.3.1.2]
glnN (DMR_10730): glutamine synthetase type III [K01915; EC 6.3.1.2]
DMR_26510: fis family transcriptional regulator [K02584]
DMR_26690: fis family transcriptional regulator [K02584]
zraS (DMR_19620): sensor protein ZraS [K07709; EC 2.7.13.3]
DMR_07770: putative sensor histidine kinase [K07709; EC 2.7.13.3]
zraR (DMR_19630): transcriptional regulatory protein ZraR [K07713]
DMR_10800: NtrC family two-component response regulator [K07713]
DMR_42210: hypothetical protein [K07713]
DMR_25540: fis family transcriptional regulator [K07713]
DMR_40100: hypothetical protein [K07713]
DMR_37280: putative zinc resistance-associated protein precursor [K07803]
DMR_45210: putative zinc resistance-associated protein precursor [K07803]
DMR_33870: putative NtrC family two-component response regulator [K07714]
DMR_40130: fis family transcriptional regulator [K07714]
dctA (DMR_34260): C4-dicarboxylate transport protein [K11103]
dctA (DMR_05750): C4-dicarboxylic acid transport protein [K11103]
rpoN (DMR_25870): RNA polymerase sigma factor [K03092]
DMR_06790: hypothetical protein [K02650]
cheR (DMR_23760): chemotaxis protein methyltransferase [K00575; EC 2.1.1.80]
cheR (DMR_33460): chemotaxis protein methyltransferase [K00575; EC 2.1.1.80]
DMR_36600: putative chemotaxis CheB/CheR fusion protein [K13924; EC 2.1.1.80, 3.1.1.61]
DMR_18430: putative chemotaxis CheB/CheR fusion protein [K13924; EC 2.1.1.80, 3.1.1.61]
DMR_11050: putative chemotaxis CheB/CheR fusion protein [K13924; EC 2.1.1.80, 3.1.1.61]
DMR_09210: putative two-component hybrid sensor and regulator [K13924; EC 2.1.1.80, 3.1.1.61]
DMR_41590: hypothetical protein [K13924; EC 2.1.1.80, 3.1.1.61]
DMR_41600: hypothetical protein [K13924; EC 2.1.1.80, 3.1.1.61]
DMR_34360: putative two-component hybrid sensor and regulator [K13924; EC 2.1.1.80, 3.1.1.61]
DMR_10030: methyl-accepting chemotaxis protein [K03406]
DMR_38310: methyl-accepting chemotaxis protein [K03406]
DMR_01390: methyl-accepting chemotaxis protein [K03406]
DMR_01860: methyl-accepting chemotaxis protein [K03406]
DMR_02430: methyl-accepting chemotaxis protein [K03406]
DMR_04320: methyl-accepting chemotaxis protein [K03406]
DMR_08750: methyl-accepting chemotaxis protein [K03406]
DMR_08380: methyl-accepting chemotaxis protein [K03406]
DMR_09320: methyl-accepting chemotaxis protein [K03406]
DMR_12590: methyl-accepting chemotaxis protein [K03406]
DMR_09990: methyl-accepting chemotaxis protein [K03406]
DMR_14010: methyl-accepting chemotaxis protein [K03406]
DMR_26500: putative methyl-accepting chemotaxis protein [K03406]
DMR_35360: methyl-accepting chemotaxis protein [K03406]
DMR_44400: methyl-accepting chemotaxis protein [K03406]
DMR_35850: methyl-accepting chemotaxis protein [K03406]
DMR_44450: methyl-accepting chemotaxis protein [K03406]
DMR_27200: methyl-accepting chemotaxis protein [K03406]
DMR_27400: methyl-accepting chemotaxis protein [K03406]
DMR_19070: methyl-accepting chemotaxis protein [K03406]
DMR_46100: methyl-accepting chemotaxis protein [K03406]
DMR_19580: methyl-accepting chemotaxis protein [K03406]
DMR_19950: methyl-accepting chemotaxis protein [K03406]
DMR_28870: putative methyl-accepting chemotaxis protein [K03406]
DMR_29150: methyl-accepting chemotaxis protein [K03406]
DMR_37860: methyl-accepting chemotaxis protein [K03406]
DMR_29620: methyl-accepting chemotaxis protein [K03406]
DMR_29830: methyl-accepting chemotaxis protein [K03406]
DMR_39290: methyl-accepting chemotaxis protein [K03406]
DMR_40240: methyl-accepting chemotaxis protein [K03406]
DMR_22810: methyl-accepting chemotaxis protein [K03406]
DMR_16200: methyl-accepting chemotaxis protein [K03406]
DMR_43570: methyl-accepting chemotaxis protein [K03406]
DMR_41450: methyl-accepting chemotaxis protein [K03406]
DMR_00340: methyl-accepting chemotaxis protein [K03406]
DMR_07730: methyl-accepting chemotaxis protein [K03406]
DMR_10520: methyl-accepting chemotaxis protein [K03406]
DMR_10740: putative methyl-accepting chemotaxis protein [K03406]
DMR_24130: putative methyl-accepting chemotaxis protein [K03406]
DMR_25330: methyl-accepting chemotaxis protein [K03406]
DMR_29870: methyl-accepting chemotaxis protein [K03406]
DMR_08050: putative methyl-accepting chemotaxis protein [K03406]
DMR_08600: methyl-accepting chemotaxis protein [K03406]
cheW (DMR_09310): chemotaxis protein CheW [K03408]
cheW (DMR_23770): chemotaxis protein CheW [K03408]
cheW (DMR_20770): chemotaxis protein CheW [K03408]
DMR_33440: putative chemotaxis protein CheW [K03408]
cheW (DMR_10020): chemotaxis protein CheW [K03408]
cheW (DMR_10000): chemotaxis protein CheW [K03408]
cheW (DMR_10540): chemotaxis protein CheW [K03408]
cheW (DMR_41440): chemotaxis protein CheW [K03408]
cheW (DMR_27190): chemotaxis protein CheW [K03408]
cheW (DMR_19080): chemotaxis protein CheW [K03408]
cheW (DMR_29860): chemotaxis protein CheW [K03408]
cheW (DMR_22800): chemotaxis protein CheW [K03408]
DMR_42560: putative chemotaxis protein CheW [K03408]
cheA (DMR_23780): chemotaxis protein CheA [K03407; EC 2.7.13.3]
cheA (DMR_33420): chemotaxis protein CheA [K03407; EC 2.7.13.3]
DMR_02850: putative chemotaxis protein CheA [K03407; EC 2.7.13.3]
DMR_42980: Hpt domain protein [K03407; EC 2.7.13.3]
cheA (DMR_42990): chemotaxis protein CheA [K03407; EC 2.7.13.3]
cheA (DMR_19060): chemotaxis protein CheA [K03407; EC 2.7.13.3]
cheY (DMR_23920): chemotaxis protein CheY [K03413]
DMR_16140: putative chemotaxis protein CheY [K03413]
cheY (DMR_28680): chemotaxis protein CheY homolog [K03413]
cheY (DMR_19040): chemotaxis protein CheY [K03413]
cheY (DMR_33430): chemotaxis protein CheY [K03413]
cheY (DMR_29050): chemotaxis protein CheY [K03413]
cheY (DMR_10380): chemotaxis protein CheY [K03413]
DMR_10420: hypothetical protein [K03413]
cheY (DMR_09560): chemotaxis protein CheY [K03413]
DMR_09590: putative chemotaxis protein CheY [K03413]
DMR_02840: putative chemotaxis protein CheY [K03413]
DMR_04330: response regulator receiver protein [K03413]
DMR_05220: putative chemotaxis protein CheY [K03413]
DMR_07010: response regulator receiver protein [K03413]
DMR_42470: putative chemotaxis protein CheY [K03413]
cheY (DMR_25750): chemotaxis protein CheY [K03413]
cheY (DMR_43410): chemotaxis protein CheY [K03413]
cheY (DMR_43950): chemotaxis protein CheY [K03413]
DMR_27070: putative chemotaxis protein CheY [K03413]
DMR_45320: putative chemotaxis protein CheY [K03413]
DMR_37980: putative chemotaxis protein CheY [K03413]
cheB (DMR_23750): chemotaxis response regulator protein-glutamate methylesterase [K03412; EC 3.1.1.61, 3.5.1.44]
cheB (DMR_33480): chemotaxis response regulator protein-glutamate methylesterase [K03412; EC 3.1.1.61, 3.5.1.44]
cheV (DMR_26640): chemotaxis protein CheV [K03415]
cheV (DMR_27990): chemotaxis protein CheV [K03415]
cheV (DMR_09970): chemotaxis protein CheV [K03415]
cheV (DMR_10500): chemotaxis protein CheV [K03415]
cheV (DMR_00580): chemotaxis protein CheV [K03415]
cheV (DMR_44160): chemotaxis protein CheV [K03415]
cheV (DMR_29890): chemotaxis protein CheV [K03415]
DMR_13120: response regulator receiver protein [K11443]
DMR_04990: putative sensor histidine kinase [K13587; EC 2.7.13.3]
DMR_31690: fis family transcriptional regulator [K10941]
DMR_02030: hypothetical protein [K10914]
DMR_02180: hypothetical protein [K10914]
DMR_24120: hypothetical protein [K10914]
DMR_29690: Crp family transcriptional regulator [K10914]
DMR_10930: response regulator receiver protein [K15012]
DMR_38710: response regulator receiver protein [K15012]
DMR_40050: response regulator receiver protein [K15012]
DMR_28900: hypothetical protein [K08738]
cydA (DMR_06960): putative cytochrome d ubiquinol oxidase subunit I [K00425; EC 7.1.1.7]
cydA (DMR_28300): cytochrome d ubiquinol oxidase subunit I [K00425; EC 7.1.1.7]
cydB (DMR_06970): putative cytochrome d ubiquinol oxidase subunit II [K00426; EC 7.1.1.7]
cydB (DMR_28310): cytochrome d ubiquinol oxidase subunit II [K00426; EC 7.1.1.7]
DMR_03670: outer membrane efflux protein [K12340]
DMR_05230: two-component hybrid sensor and regulator [K19622]
DMR_02900: putative polysaccharide biosynthesis protein [K01991]
DMR_10040: two-component hybrid sensor and regulator [K20974; EC 2.7.13.3]
DMR_11060: two-component hybrid sensor and regulator [K20974; EC 2.7.13.3]
DMR_41580: two-component hybrid sensor and regulator [K20974; EC 2.7.13.3]
DMR_18440: two-component hybrid sensor and regulator [K20974; EC 2.7.13.3]
DMR_29120: two-component hybrid sensor and regulator [K20974; EC 2.7.13.3]
DMR_38900: two-component hybrid sensor and regulator [K20974; EC 2.7.13.3]
DMR_31130: two-component hybrid sensor and regulator [K20974; EC 2.7.13.3]
DMR_13000: Hpt domain protein [K20976]
DMR_23030: Hpt domain protein [K20976]
DMR_40850: anti-sigma factor antagonist family protein [K20978]
DMR_30320: hypothetical protein [K20978]
flgM (DMR_31460): negative regulator of flagellin synthesis [K02398]

Compounds on the reference map, across all species
Oxygen; Orthophosphate; L-Glutamate; D-Glucose; Manganese; Oxaloacetate; Zinc cation; Succinate; L-Aspartate; L-Glutamine; Copper; Nitrite; D-Glucose 6-phosphate; Fumarate; (S)-Malate; Citrate; Acetoacetate; CO; Potassium cation; Nitrate; Hydrogen; Nickel; Magnesium cation; Ubiquinone; Nitric oxide; L-Noradrenaline; Nitrogen; L-Adrenaline; Menaquinone; L-Fucose; Trimethylamine N-oxide; Bacitracin; Tetrathionate; (3R)-3-Hydroxydodecanoyl-[acyl-carrier protein]; 2-Demethylmenaquinone; Fe-enterobactin; Vancomycin; Lead; Polymyxin B; N-(3-(S)-Hydroxybutyryl)homoserine lactone; 3-Hydroxy-palmitic acid methyl ester; Ramoplanin A2; Colistin sulfate; Fe3+; AI-2; 3',5'-Cyclic diGMP; CAI-1; 12-Methyltetradecanoic acid; cis-11-Methyl-2-dodecenoic acid; AIP-1; CSP; AIP-2; AIP-3; AIP-4; AgrD1 peptide

Related pathways
Oxidative phosphorylation; Peptidoglycan biosynthesis; Nitrogen metabolism; Bacterial chemotaxis; Flagellar assembly; Bacterial secretion system
